Coenzyme A biosynthesis in Myxococcus stipitatus DSM 14675

Class: Cofactor biosynthesis. Proteins placed by automatic annotation (unreviewed entries).

Sub-pathway: CoA from (R)-pantothenate
Step 1 of 5: pantothenate kinase (EC 2.7.1.33). Genes: coaA (MYSTI_02674, L7U874), coaX (MYSTI_03801, L7UBY6)
  (R)-pantothenate + ATP = (R)-4'-phosphopantothenate + ADP + H(+) [RHEA:16373]
Step 3 of 5: phosphopantothenoylcysteine decarboxylase (EC 4.1.1.36); phosphopantothenate--cysteine ligase (CTP) (EC 6.3.2.5). Genes: coaBC (MYSTI_04883, L7UEX1)
  N-[(R)-4-phosphopantothenoyl]-L-cysteine + H(+) = (R)-4'-phosphopantetheine + CO2 [RHEA:16793]
  (R)-4'-phosphopantothenate + L-cysteine + CTP = N-[(R)-4-phosphopantothenoyl]-L-cysteine + CMP + diphosphate + H(+) [RHEA:19397]
Step 4 of 5: pantetheine-phosphate adenylyltransferase (EC 2.7.7.3). Genes: coaD (MYSTI_05921, L7UE51), coaD (MYSTI_04547, L7UHA4)
  (R)-4'-phosphopantetheine + ATP + H(+) = 3'-dephospho-CoA + diphosphate [RHEA:19801]
Step 5 of 5: dephospho-CoA kinase (EC 2.7.1.24). Genes: coaE (MYSTI_03481, L7U9R2)
  3'-dephospho-CoA + ATP = ADP + CoA + H(+) [RHEA:18245]
